MapMan bin: RNA biosynthesis > RNA polymerase II-dependent transcription > transcription termination
Species: Prasinoderma coloniale
Database: MapMan bin assignment (PLAZA 5.0)
Identifier: 15.3.6
Parent bin: RNA biosynthesis > RNA polymerase II-dependent transcription
Child terms with annotated genes: RNA biosynthesis > RNA polymerase II-dependent transcription > transcription termination > R-loop removal (1)

RNA biosynthesis > RNA polymerase II-dependent transcription > transcription termination > R-loop removal (1):
- PRCOL_00003661
